A KEGG organism pathway
Organism: Cololabis saira (Pacific saury) (Eukaryotes > Animals > Fishes > other Teleostei)
Genes are placed on KEGG's reference pathway by orthology. The organism may not use every step.

[Reaction sequence 1 (genes listed for only part of it)]
1) L-Glutamate => L-Glutamyl-tRNA(Glu). tRNA(Glu) + L-Glutamate + ATP <=> L-Glutamyl-tRNA(Glu) + Diphosphate + AMP (R05578, EC 6.1.1.17). Catalysed by glutamyl-tRNA synthetase: ears2 (133452074); bifunctional glutamyl/prolyl-tRNA synthetase: eprs1 (133464745).
2) L-Glutamyl-tRNA(Glu) => (S)-4-Amino-5-oxopentanoate. Reaction R04109. No gene is listed for this step.
3) (S)-4-Amino-5-oxopentanoate => 5-Aminolevulinate. Reaction R02272. No gene is listed for this step.
4) 5-Aminolevulinate => Porphobilinogen. 2 5-Aminolevulinate <=> Porphobilinogen + 2 H2O (R00036, EC 4.2.1.24). Catalysed by porphobilinogen synthase: alad (133454761).
5) Porphobilinogen => Hydroxymethylbilane. 4 Porphobilinogen + H2O <=> Hydroxymethylbilane + 4 Ammonia (R00084, EC 2.5.1.61). Catalysed by hydroxymethylbilane synthase: 133441437.
6) Hydroxymethylbilane => Uroporphyrinogen III. Reaction R03165. No gene is listed for this step.
7) Uroporphyrinogen III => Coproporphyrinogen III. Uroporphyrinogen III <=> Coproporphyrinogen III + 4 CO2 (R03197, EC 4.1.1.37). Catalysed by uroporphyrinogen decarboxylase: urod (133453006).
8) Coproporphyrinogen III => Protoporphyrinogen IX. Coproporphyrinogen III + Oxygen <=> Protoporphyrinogen IX + 2 CO2 + 2 H2O (R03220, EC 1.3.3.3). Catalysed by coproporphyrinogen III oxidase: cpox (133458450).
9) Protoporphyrinogen IX => Protoporphyrin. Reaction R03222 or R09489 or R12605. No gene is listed for this step.
10) Protoporphyrin => Heme. Protoporphyrin + Fe2+ <=> Heme + 2 H+ (R00310, EC 4.98.1.1). Catalysed by protoporphyrin/coproporphyrin ferrochelatase: fech (133454824).

[Further reactions]
* Cob(II)yrinate a,c diamide => Adenosyl cobyrinate a,c diamide. 2 ATP + 2 Cob(II)yrinate a,c diamide + [Reduced NADPH---hemoprotein reductase] <=> 2 Triphosphate + 2 Adenosyl cobyrinate a,c diamide + [Oxidized NADPH---hemoprotein reductase] (R12184, EC 2.5.1.17). Catalysed by cob(I)alamin adenosyltransferase: mmab (133450469).
* Coproporphyrin III => Fe-coproporphyrin III. Fe-coproporphyrin III + 2 H+ <=> Coproporphyrin III + Fe2+ (R11329, EC 4.99.1.9). Catalysed by protoporphyrin/coproporphyrin ferrochelatase: fech.
* Glycine => 5-Aminolevulinate. Succinyl-CoA + Glycine <=> 5-Aminolevulinate + CoA + CO2 (R00830, EC 2.3.1.37). Catalysed by 5-aminolevulinate synthase: alas1 (133456334), alas2 (133457313).
* Cob(I)yrinate a,c diamide => Adenosyl cobyrinate a,c diamide. Cob(I)yrinate a,c diamide + ATP <=> Adenosyl cobyrinate a,c diamide + Triphosphate (R05220, EC 2.5.1.17). Catalysed by cob(I)alamin adenosyltransferase: mmab.
* Uroporphyrinogen I => Coproporphyrinogen I. Uroporphyrinogen I <=> Coproporphyrinogen I + 4 CO2 (R04972, EC 4.1.1.37). Catalysed by uroporphyrinogen decarboxylase: urod.
* Heme <=> Biliverdin + Fe2+. Heme + 3 [Reduced NADPH---hemoprotein reductase] + 3 Oxygen <=> Biliverdin + CO + Fe2+ + 3 [Oxidized NADPH---hemoprotein reductase] + 3 H2O (R00311, EC 1.14.14.18). Catalysed by heme oxygenase 1: hmox1a (133421837), 133425784; heme oxygenase 2: hmox2b (133422481), hmox2a (133444100).
* Fe2+ => Fe3+. Oxygen + 4 Fe2+ + 4 H+ <=> 4 Fe3+ + 2 H2O (R00078, EC 1.16.3.1). Catalysed by ferritin heavy chain: 133418857, 133419568, fth1b (133444151), 133461249, 133461306; ceruloplasmin: cp (133458591); hephaestin: hephl1b (133460099); frataxin: fxn (133450785).
* Biliverdin => Bilirubin. Bilirubin + NAD+ <=> Biliverdin + NADH + H+ (R02391, EC 1.3.1.24). Catalysed by biliverdin reductase: blvra (133452309); biliverdin reductase / flavin reductase: blvrb (133442247).
* Bilirubin => Bilirubin beta-diglucuronide. 2 UDP-glucuronate + Bilirubin <=> 2 UDP + Bilirubin beta-diglucuronide (R02389, EC 2.4.1.17). Catalysed by glucuronosyltransferase: 133419239, 133420488, 133420830, 133421611, 133421619, 133444098, 133445681, 133450744, 133450745, 133451511, 133451512, 133453131, 133453135, ugt5d1 (133460189), 133464155, 133464166, 133464173, 133464185, 133464254, 133464296.
* Bilirubin beta-diglucuronide => D-Urobilinogen. Bilirubin beta-diglucuronide + 2 H2O + 3 Reduced acceptor <=> D-Urobilinogen + 2 D-Glucuronate + 3 Acceptor (R04979, EC 3.2.1.31). Catalysed by beta-glucuronidase: gusb (133459816).
* Biliverdin => Bilirubin. Bilirubin + NADP+ <=> Biliverdin + NADPH + H+ (R02393, EC 1.3.1.24). Catalysed by biliverdin reductase: blvra; biliverdin reductase / flavin reductase: blvrb.
* Heme => Cytochrome c. Cytochrome c <=> Apocytochrome c + Heme (R02480, EC 4.4.1.17). Catalysed by cytochrome c heme-lyase: 133423292.
* Heme => Heme O. Heme + H2O + trans,trans-Farnesyl diphosphate <=> Heme O + Diphosphate (R07411, EC 2.5.1.141). Catalysed by heme o synthase: cox10 (133419670).
* Heme O => Heme A. Heme O + H2O + 2 Acceptor <=> Heme A + 2 Reduced acceptor (R07412, EC 1.17.99.9). Catalysed by heme a synthase: cox15 (133463779).
* Cob(I)alamin => Cobamide coenzyme. ATP + Cob(I)alamin <=> Triphosphate + Cobamide coenzyme (R01492, EC 2.5.1.17). Catalysed by cob(I)alamin adenosyltransferase: mmab.
* Cobinamide => Adenosyl cobinamide. ATP + Cobinamide <=> Triphosphate + Adenosyl cobinamide (R07268, EC 2.5.1.17). Catalysed by cob(I)alamin adenosyltransferase: mmab.

The pathway described above: Porphyrin metabolism - Cololabis saira (Pacific saury)
KEGG pathway csai00860
Class: Metabolism > Metabolism of cofactors and vitamins
